Purine nucleoside salvage in Phytohabitans suffuscus

Class: Purine metabolism. Proteins placed by automatic annotation (unreviewed entries).

Member: purine-nucleoside phosphorylase (EC 2.4.2.1). Genes: Psuf_023150 (A0A6F8YFX9)
  a purine D-ribonucleoside + phosphate = a purine nucleobase + alpha-D-ribose 1-phosphate [RHEA:19805]
